L-tryptophan biosynthesis in Sediminicurvatus halobius

Class: Amino-acid biosynthesis. Proteins placed by automatic annotation (unreviewed entries).

Sub-pathway: L-tryptophan from chorismate
Step 1 of 5: anthranilate synthase (EC 4.1.3.27). Genes: trpE (DEM34_17235, A0A2U2MWM7)
  chorismate + L-glutamine = anthranilate + pyruvate + L-glutamate + H(+) [RHEA:21732]
Step 2 of 5: anthranilate phosphoribosyltransferase (EC 2.4.2.18). Genes: trpD (DEM34_17225, A0A2U2MWT5)
  N-(5-phospho-beta-D-ribosyl)anthranilate + diphosphate = 5-phospho-alpha-D-ribose 1-diphosphate + anthranilate [RHEA:11768]
Step 3 of 5: phosphoribosylanthranilate isomerase (EC 5.3.1.24). Genes: trpF (DEM34_17800, A0A2U2MWE1), trpF (DEM34_01130, A0A2U2N8W1)
  N-(5-phospho-beta-D-ribosyl)anthranilate = 1-(2-carboxyphenylamino)-1-deoxy-D-ribulose 5-phosphate [RHEA:21540]
Step 4 of 5: indole-3-glycerol-phosphate synthase (EC 4.1.1.48). Genes: trpC (DEM34_17220, A0A2U2MWN1)
  1-(2-carboxyphenylamino)-1-deoxy-D-ribulose 5-phosphate + H(+) = (1S,2R)-1-C-(indol-3-yl)glycerol 3-phosphate + CO2 + H2O [RHEA:23476]
Step 5 of 5: tryptophan synthase (EC 4.2.1.20). Genes: trpB (DEM34_17805, A0A2U2MWC6), trpA (DEM34_17810, A0A2U2MWJ2), trpB (DEM34_07375, A0A2U2N3L6)
  (1S,2R)-1-C-(indol-3-yl)glycerol 3-phosphate + L-serine = D-glyceraldehyde 3-phosphate + L-tryptophan + H2O [RHEA:10532]
